Cell Envelope Biosynthesis in Caballeronia concitans
Subsystem of EMBL GEMs Caballeronia concitans, a genome-scale metabolic model of Caballeronia concitans. It holds 114 reactions and 56 genes.
The model file names no subsystems; reactions are grouped by the subsystem or pathway that their identifiers have in BiGG, VMH, KEGG or MetaCyc, so a group may be only a fragment of its pathway.

reaction | equation | compartment | EC | gene rule | PMID
3OAR40: 3-oxoacyl-[acyl-carrier-protein] reductase (n-C4:0) | Acetoacetyl-ACP + H+ + Nicotinamide adenine dinucleotide phosphate - reduced <-> (3R)-3-Hydroxyacyl-[acyl-carrier protein] + Nicotinamide adenine dinucleotide phosphate | cytosol | 1.1.1.100 | WP_040048396.1 or WP_040048896.1 or WP_040050103.1 or WP_040051401.1 or WP_040052164.1 | -
3HAD40: 3-hydroxyacyl-[acyl-carrier-protein] dehydratase (n-C4:0) | (3R)-3-Hydroxyacyl-[acyl-carrier protein] -> But-2-enoyl-[acyl-carrier protein] + H2O | cytosol | 4.2.1.58 | WP_040049534.1 | -
EAR40x: Enoyl-[acyl-carrier-protein] reductase (NADH) (n-C4:0) | But-2-enoyl-[acyl-carrier protein] + H+ + Nicotinamide adenine dinucleotide - reduced -> Butyryl-ACP (n-C4:0ACP) + Nicotinamide adenine dinucleotide | cytosol | 2.3.1.- | WP_040049279.1 or WP_040051554.1 | -
3OAS60: 3-oxoacyl-[acyl-carrier-protein] synthase (n-C6:0) | Butyryl-ACP (n-C4:0ACP) + H+ + Malonyl-[acyl-carrier protein] -> 3-Oxohexanoyl-[acyl-carrier protein] + Acyl carrier protein + CO2 | cytosol | 2.3.1.86 | WP_040049766.1 or WP_040051399.1 or WP_040051402.1 or WP_087127991.1 | -
3OAR60: 3-oxoacyl-[acyl-carrier-protein] reductase (n-C6:0) | 3-Oxohexanoyl-[acyl-carrier protein] + H+ + Nicotinamide adenine dinucleotide phosphate - reduced <-> (R)-3-Hydroxyhexanoyl-[acyl-carrier protein] + Nicotinamide adenine dinucleotide phosphate | cytosol | 2.3.1.86 | WP_040048396.1 or WP_040048896.1 or WP_040050103.1 or WP_040051401.1 or WP_040052164.1 | -
3HAD60: 3-hydroxyacyl-[acyl-carrier-protein] dehydratase (n-C6:0) | (R)-3-Hydroxyhexanoyl-[acyl-carrier protein] -> H2O + Trans-Hex-2-enoyl-[acyl-carrier protein] | cytosol | 4.2.1.59 | WP_040049534.1 | -
EAR60x: Enoyl-[acyl-carrier-protein] reductase (NADH) (n-C6:0) | H+ + Nicotinamide adenine dinucleotide - reduced + Trans-Hex-2-enoyl-[acyl-carrier protein] -> Hexanoyl-ACP (n-C6:0ACP) + Nicotinamide adenine dinucleotide | cytosol | 2.3.1.- | WP_040049279.1 or WP_040051554.1 | -
3OAS80: 3-oxoacyl-[acyl-carrier-protein] synthase (n-C8:0) | H+ + Hexanoyl-ACP (n-C6:0ACP) + Malonyl-[acyl-carrier protein] -> 3-Oxooctanoyl-[acyl-carrier protein] + Acyl carrier protein + CO2 | cytosol | 2.3.1.86 | WP_040049766.1 or WP_040051399.1 or WP_040051402.1 or WP_087127991.1 | -
3OAR80: 3-oxoacyl-[acyl-carrier-protein] reductase (n-C8:0) | 3-Oxooctanoyl-[acyl-carrier protein] + H+ + Nicotinamide adenine dinucleotide phosphate - reduced <-> (R)-3-Hydroxyoctanoyl-[acyl-carrier protein] + Nicotinamide adenine dinucleotide phosphate | cytosol | 2.3.1.86 | WP_040048396.1 or WP_040048896.1 or WP_040050103.1 or WP_040051401.1 or WP_040052164.1 | -
3HAD80: 3-hydroxyacyl-[acyl-carrier-protein] dehydratase (n-C8:0) | (R)-3-Hydroxyoctanoyl-[acyl-carrier protein] -> H2O + Trans-Oct-2-enoyl-[acyl-carrier protein] | cytosol | 4.2.1.59 | WP_040049534.1 | -
EAR80x: Enoyl-[acyl-carrier-protein] reductase (NADH) (n-C8:0) | H+ + Nicotinamide adenine dinucleotide - reduced + Trans-Oct-2-enoyl-[acyl-carrier protein] -> Nicotinamide adenine dinucleotide + Octanoyl-ACP (n-C8:0ACP) | cytosol | 2.3.1.- | WP_040049279.1 or WP_040051554.1 | -
3OAS100: 3-oxoacyl-[acyl-carrier-protein] synthase (n-C10:0) | H+ + Malonyl-[acyl-carrier protein] + Octanoyl-ACP (n-C8:0ACP) -> 3-Oxodecanoyl-[acyl-carrier protein] + Acyl carrier protein + CO2 | cytosol | 2.3.1.86 | WP_040049766.1 or WP_040051399.1 or WP_040051402.1 or WP_087127991.1 | -
3OAR100: 3-oxoacyl-[acyl-carrier-protein] reductase (n-C10:0) | 3-Oxodecanoyl-[acyl-carrier protein] + H+ + Nicotinamide adenine dinucleotide phosphate - reduced <-> (R)-3-Hydroxydecanoyl-[acyl-carrier protein] + Nicotinamide adenine dinucleotide phosphate | cytosol | 2.3.1.86 | WP_040048396.1 or WP_040048896.1 or WP_040050103.1 or WP_040051401.1 or WP_040052164.1 | -
3HAD100: 3-hydroxyacyl-[acyl-carrier-protein] dehydratase (n-C10:0) | (R)-3-Hydroxydecanoyl-[acyl-carrier protein] -> H2O + Trans-Dec-2-enoyl-[acyl-carrier protein] | cytosol | 4.2.1.59 | WP_040049534.1 | -
EAR100x: Enoyl-[acyl-carrier-protein] reductase (NADH) (n-C10:0) | H+ + Nicotinamide adenine dinucleotide - reduced + Trans-Dec-2-enoyl-[acyl-carrier protein] -> Decanoyl-ACP (n-C10:0ACP) + Nicotinamide adenine dinucleotide | cytosol | 2.3.1.- | WP_040049279.1 or WP_040051554.1 | -
3OAS120: 3-oxoacyl-[acyl-carrier-protein] synthase (n-C12:0) | Decanoyl-ACP (n-C10:0ACP) + H+ + Malonyl-[acyl-carrier protein] -> 3-Oxododecanoyl-[acyl-carrier protein] + Acyl carrier protein + CO2 | cytosol | 2.3.1.86 | WP_040049766.1 or WP_040051399.1 or WP_040051402.1 or WP_087127991.1 | -
3OAR120: 3-oxoacyl-[acyl-carrier-protein] reductase (n-C12:0) | 3-Oxododecanoyl-[acyl-carrier protein] + H+ + Nicotinamide adenine dinucleotide phosphate - reduced <-> (R)-3-Hydroxydodecanoyl-[acyl-carrier protein] + Nicotinamide adenine dinucleotide phosphate | cytosol | 2.3.1.86 | WP_040048396.1 or WP_040048896.1 or WP_040050103.1 or WP_040051401.1 or WP_040052164.1 | -
3HAD120: 3-hydroxyacyl-[acyl-carrier-protein] dehydratase (n-C12:0) | (R)-3-Hydroxydodecanoyl-[acyl-carrier protein] -> H2O + Trans-Dodec-2-enoyl-[acyl-carrier protein] | cytosol | 4.2.1.59 | WP_040049534.1 | -
EAR120x: Enoyl-[acyl-carrier-protein] reductase (NADH) (n-C12:0) | H+ + Nicotinamide adenine dinucleotide - reduced + Trans-Dodec-2-enoyl-[acyl-carrier protein] -> Dodecanoyl-ACP (n-C12:0ACP) + Nicotinamide adenine dinucleotide | cytosol | 2.3.1.- | WP_040049279.1 or WP_040051554.1 | -
3OAS140: 3-oxoacyl-[acyl-carrier-protein] synthase (n-C14:0) | Dodecanoyl-ACP (n-C12:0ACP) + H+ + Malonyl-[acyl-carrier protein] -> 3-Oxotetradecanoyl-[acyl-carrier protein] + Acyl carrier protein + CO2 | cytosol | 2.3.1.86 | WP_040049766.1 or WP_040051399.1 or WP_040051402.1 or WP_087127991.1 | -
3OAR140: 3-oxoacyl-[acyl-carrier-protein] reductase (n-C14:0) | 3-Oxotetradecanoyl-[acyl-carrier protein] + H+ + Nicotinamide adenine dinucleotide phosphate - reduced <-> (R)-3-Hydroxytetradecanoyl-[acyl-carrier protein] + Nicotinamide adenine dinucleotide phosphate | cytosol | 2.3.1.86 | WP_040048396.1 or WP_040048896.1 or WP_040050103.1 or WP_040051401.1 or WP_040052164.1 | -
3HAD140: 3-hydroxyacyl-[acyl-carrier-protein] dehydratase (n-C14:0) | (R)-3-Hydroxytetradecanoyl-[acyl-carrier protein] -> H2O + Trans-Tetradec-2-enoyl-[acyl-carrier protein] | cytosol | 4.2.1.59 | WP_040049534.1 | -
EAR140x: Enoyl-[acyl-carrier-protein] reductase (NADH) (n-C14:0) | H+ + Nicotinamide adenine dinucleotide - reduced + Trans-Tetradec-2-enoyl-[acyl-carrier protein] -> Myristoyl-ACP (n-C14:0ACP) + Nicotinamide adenine dinucleotide | cytosol | 2.3.1.- | WP_040049279.1 or WP_040051554.1 | -
3OAS160: 3-oxoacyl-[acyl-carrier-protein] synthase (n-C16:0) | H+ + Malonyl-[acyl-carrier protein] + Myristoyl-ACP (n-C14:0ACP) -> 3-Oxohexadecanoyl-[acyl-carrier protein] + Acyl carrier protein + CO2 | cytosol | 2.3.1.86 | WP_040049766.1 or WP_040051399.1 or WP_040051402.1 or WP_087127991.1 | -
3OAR160: 3-oxoacyl-[acyl-carrier-protein] reductase (n-C16:0) | 3-Oxohexadecanoyl-[acyl-carrier protein] + H+ + Nicotinamide adenine dinucleotide phosphate - reduced <-> R-3-hydroxypalmitoyl-[acyl-carrier protein] + Nicotinamide adenine dinucleotide phosphate | cytosol | 2.3.1.86 | WP_040048396.1 or WP_040048896.1 or WP_040050103.1 or WP_040051401.1 or WP_040052164.1 | -
3HAD160: 3-hydroxyacyl-[acyl-carrier-protein] dehydratase (n-C16:0) | R-3-hydroxypalmitoyl-[acyl-carrier protein] -> H2O + Trans-Hexadec-2-enoyl-[acyl-carrier protein] | cytosol | 4.2.1.59 | WP_040049534.1 | -
EAR160x: Enoyl-[acyl-carrier-protein] reductase (NADH) (n-C16:0) | H+ + Nicotinamide adenine dinucleotide - reduced + Trans-Hexadec-2-enoyl-[acyl-carrier protein] -> Nicotinamide adenine dinucleotide + Palmitoyl-ACP (n-C16:0ACP) | cytosol | 1.3.1.9 | WP_040049279.1 or WP_040051554.1 | -
3OAS180: 3-oxoacyl-[acyl-carrier-protein] synthase (n-C18:0) | H+ + Malonyl-[acyl-carrier protein] + Palmitoyl-ACP (n-C16:0ACP) -> 3-Oxooctadecanoyl-[acyl-carrier protein] + Acyl carrier protein + CO2 | cytosol | 2.3.1.41 | WP_040049766.1 or WP_040051399.1 or WP_040051402.1 or WP_087127991.1 | -
3OAR180: 3-oxoacyl-[acyl-carrier-protein] reductase (n-C18:0) | 3-Oxooctadecanoyl-[acyl-carrier protein] + H+ + Nicotinamide adenine dinucleotide phosphate - reduced <-> (R)-3-Hydroxyoctadecanoyl-[acyl-carrier protein] + Nicotinamide adenine dinucleotide phosphate | cytosol | 1.1.1.100 | WP_040048396.1 or WP_040048896.1 or WP_040050103.1 or WP_040051401.1 or WP_040052164.1 | -
3HAD180: 3-hydroxyacyl-[acyl-carrier-protein] dehydratase (n-C18:0) | (R)-3-Hydroxyoctadecanoyl-[acyl-carrier protein] -> H2O + Trans-octadec-2-enoyl-[acyl-carrier protein] | cytosol | 4.2.1.61 | WP_040049534.1 | -
EAR180x: Enoyl-[acyl-carrier-protein] reductase (NADH) (n-C18:0) | H+ + Nicotinamide adenine dinucleotide - reduced + Trans-octadec-2-enoyl-[acyl-carrier protein] -> Nicotinamide adenine dinucleotide + Octadecanoyl-ACP (n-C18:0ACP) | cytosol | 1.3.1.9 | WP_040049279.1 or WP_040051554.1 | -
EAR180y: Enoyl-[acyl-carrier-protein] reductase (NADPH) (n-C18:0) | H+ + Nicotinamide adenine dinucleotide phosphate - reduced + Trans-octadec-2-enoyl-[acyl-carrier protein] -> Nicotinamide adenine dinucleotide phosphate + Octadecanoyl-ACP (n-C18:0ACP) | cytosol | 1.3.1.10 | WP_040049279.1 or WP_040051554.1 | -
AACPS1: Acyl-[acyl-carrier-protein] synthetase (n-C14:0) | Acyl carrier protein + ATP + Tetradecanoate (n-C14:0) -> AMP + Myristoyl-ACP (n-C14:0ACP) + Diphosphate | cytosol | 6.2.1.20 | WP_040049522.1 | -
AACPS2: Acyl-[acyl-carrier-protein] synthetase  (n-C14:1) | Acyl carrier protein + ATP + Tetradecenoate (n-C14:1) -> AMP + Diphosphate + Cis-tetradec-7-enoyl-[acyl-carrier protein] (n-C14:1) | cytosol | 6.2.1.20 | WP_040049522.1 | -
3OAS161: 3-oxoacyl-[acyl-carrier-protein] synthase (n-C16:1) | H+ + Malonyl-[acyl-carrier protein] + Cis-tetradec-7-enoyl-[acyl-carrier protein] (n-C14:1) -> 3-oxo-cis-palm-9-eoyl-[acyl-carrier protein] + Acyl carrier protein + CO2 | cytosol | 2.3.1.41 | WP_040049766.1 or WP_040051399.1 or WP_040051402.1 or WP_087127991.1 | -
3OAR161: 3-oxoacyl-[acyl-carrier-protein] reductase (n-C16:1) | 3-oxo-cis-palm-9-eoyl-[acyl-carrier protein] + H+ + Nicotinamide adenine dinucleotide phosphate - reduced -> (R)-3-hydroxy-cis-palm-9-eoyl-[acyl-carrier protein] + Nicotinamide adenine dinucleotide phosphate | cytosol | 1.1.1.100 | WP_040048396.1 or WP_040048896.1 or WP_040050103.1 or WP_040051401.1 or WP_040052164.1 | -
3HAD161: 3-hydroxyacyl-[acyl-carrier-protein] dehydratase (n-C16:1) | (R)-3-hydroxy-cis-palm-9-eoyl-[acyl-carrier protein] -> H2O + Trans-3-cis-9-palmitoleoyl-[acyl-carrier protein] | cytosol | 4.2.1.61 | WP_040049534.1 | -
EAR161x: Enoyl-[acyl-carrier-protein] reductase (NADH) (n-C16:1) | H+ + Nicotinamide adenine dinucleotide - reduced + Trans-3-cis-9-palmitoleoyl-[acyl-carrier protein] -> Cis-hexadec-9-enoyl-[acyl-carrier protein] (n-C16:1) + Nicotinamide adenine dinucleotide | cytosol | 1.3.1.9 | WP_040049279.1 or WP_040051554.1 | -
3OAS181: 3-oxoacyl-[acyl-carrier-protein] synthase (n-C18:1) | H+ + Cis-hexadec-9-enoyl-[acyl-carrier protein] (n-C16:1) + Malonyl-[acyl-carrier protein] -> 3-oxo-cis-vacc-11-enoyl-[acyl-carrier protein] + Acyl carrier protein + CO2 | cytosol | 2.3.1.179 | WP_040049766.1 or WP_040051399.1 or WP_040051402.1 or WP_087127991.1 | -
3OAR181: 3-oxoacyl-[acyl-carrier-protein] reductase (n-C18:1) | 3-oxo-cis-vacc-11-enoyl-[acyl-carrier protein] + H+ + Nicotinamide adenine dinucleotide phosphate - reduced -> (R)-3-hydroxy-cis-vacc-11-enoyl-[acyl-carrier protein] + Nicotinamide adenine dinucleotide phosphate | cytosol | 1.1.1.100 | WP_040048396.1 or WP_040048896.1 or WP_040050103.1 or WP_040051401.1 or WP_040052164.1 | -
3HAD181: 3-hydroxyacyl-[acyl-carrier-protein] dehydratase (n-C18:1) | (R)-3-hydroxy-cis-vacc-11-enoyl-[acyl-carrier protein] -> H2O + Trans-3-cis-11-vacceoyl-[acyl-carrier protein] | cytosol | 4.2.1.61 | WP_040049534.1 | -
EAR181x: Enoyl-[acyl-carrier-protein] reductase (NADH) (n-C18:1) | H+ + Nicotinamide adenine dinucleotide - reduced + Trans-3-cis-11-vacceoyl-[acyl-carrier protein] -> Nicotinamide adenine dinucleotide + Cis-octadec-11-enoyl-[acyl-carrier protein] (n-C18:1) | cytosol | 1.3.1.9 | WP_040049279.1 or WP_040051554.1 | -
EAR181y: Enoyl-[acyl-carrier-protein] reductase (NADPH) (n-C18:1) | H+ + Nicotinamide adenine dinucleotide phosphate - reduced + Trans-3-cis-11-vacceoyl-[acyl-carrier protein] -> Nicotinamide adenine dinucleotide phosphate + Cis-octadec-11-enoyl-[acyl-carrier protein] (n-C18:1) | cytosol | 1.3.1.10 | WP_040049279.1 or WP_040051554.1 | -
AACPS3: Acyl-[acyl-carrier-protein] synthetase  (n-C16:0) | Acyl carrier protein + ATP + Hexadecanoate (n-C16:0) -> AMP + Palmitoyl-ACP (n-C16:0ACP) + Diphosphate | cytosol | 6.2.1.20 | WP_040049522.1 | -
AACPS4: Acyl-[acyl-carrier-protein] synthetase  (n-C16:1) | Acyl carrier protein + ATP + Hexadecenoate (n-C16:1) -> AMP + Cis-hexadec-9-enoyl-[acyl-carrier protein] (n-C16:1) + Diphosphate | cytosol | - | WP_040049522.1 | -
AACPS5: Acyl-[acyl-carrier-protein] synthetase  (n-C18:1) | Acyl carrier protein + ATP + Octadecenoate (n-C18:1) -> AMP + Cis-octadec-11-enoyl-[acyl-carrier protein] (n-C18:1) + Diphosphate | cytosol | - | WP_040049522.1 | -
AACPS6: Acyl-[acyl-carrier-protein] synthetase  (n-C18:0) | Acyl carrier protein + ATP + Octadecanoate (n-C18:0) -> AMP + Octadecanoyl-ACP (n-C18:0ACP) + Diphosphate | cytosol | 6.2.1.20 | WP_040049522.1 | -
AACPS7: Acyl-[acyl-carrier-protein] synthetase  (n-C12:0) | Acyl carrier protein + ATP + Dodecanoate (n-C12:0) -> AMP + Dodecanoyl-ACP (n-C12:0ACP) + Diphosphate | cytosol | 6.2.1. | WP_040049522.1 | -
AACPS8: Acyl-[acyl-carrier-protein] synthetase  (n-C10:0) | Acyl carrier protein + ATP + Decanoate (n-C10:0) -> AMP + Decanoyl-ACP (n-C10:0ACP) + Diphosphate | cytosol | 6.2.1.20 | WP_040049522.1 | -
AACPS9: Acyl-[acyl-carrier-protein] synthetase  (n-C8:0) | Acyl carrier protein + ATP + Octanoate (n-C8:0) -> AMP + Octanoyl-ACP (n-C8:0ACP) + Diphosphate | cytosol | 6.2.1. | WP_040049522.1 | -
FA80ACPHi: Fatty-acyl-ACP hydrolase | H2O + Octanoyl-ACP (n-C8:0ACP) -> Acyl carrier protein + H+ + Octanoate (n-C8:0) | cytosol | 3.1.2.21 | - | -
EAR161y: Enoyl-[acyl-carrier-protein] reductase (NADPH) (n-C16:1) | H+ + Nicotinamide adenine dinucleotide phosphate - reduced + Trans-3-cis-9-palmitoleoyl-[acyl-carrier protein] -> Cis-hexadec-9-enoyl-[acyl-carrier protein] (n-C16:1) + Nicotinamide adenine dinucleotide phosphate | cytosol | 1.3.1.10 | WP_040049279.1 or WP_040051554.1 | -
EAR160y: Enoyl-[acyl-carrier-protein] reductase (NADPH) (n-C16:0) | H+ + Nicotinamide adenine dinucleotide phosphate - reduced + Trans-Hexadec-2-enoyl-[acyl-carrier protein] -> Nicotinamide adenine dinucleotide phosphate + Palmitoyl-ACP (n-C16:0ACP) | cytosol | 1.3.1.10 | WP_040049279.1 or WP_040051554.1 | -
EAR140y: Enoyl-[acyl-carrier-protein] reductase (NADPH) (n-C14:0) | H+ + Nicotinamide adenine dinucleotide phosphate - reduced + Trans-Tetradec-2-enoyl-[acyl-carrier protein] -> Myristoyl-ACP (n-C14:0ACP) + Nicotinamide adenine dinucleotide phosphate | cytosol | 2.3.1.86 | WP_040049279.1 or WP_040051554.1 | -
EAR120y: Enoyl-[acyl-carrier-protein] reductase (NADPH) (n-C12:0) | H+ + Nicotinamide adenine dinucleotide phosphate - reduced + Trans-Dodec-2-enoyl-[acyl-carrier protein] -> Dodecanoyl-ACP (n-C12:0ACP) + Nicotinamide adenine dinucleotide phosphate | cytosol | 2.3.1.86 | WP_040049279.1 or WP_040051554.1 | -
EAR100y: Enoyl-[acyl-carrier-protein] reductase (NADPH) (n-C10:0) | H+ + Nicotinamide adenine dinucleotide phosphate - reduced + Trans-Dec-2-enoyl-[acyl-carrier protein] -> Decanoyl-ACP (n-C10:0ACP) + Nicotinamide adenine dinucleotide phosphate | cytosol | 2.3.1.86 | WP_040049279.1 or WP_040051554.1 | -
T2DECAI: Trans-2-decenoyl-ACP isomerase | Trans-Dec-2-enoyl-[acyl-carrier protein] <-> Cis-dec-3-enoyl-[acyl-carrier protein] (n-C10:1) | cytosol | - | - | -
3OAS121: 3-oxoacyl-[acyl-carrier-protein] synthase (n-C12:1) | Cis-dec-3-enoyl-[acyl-carrier protein] (n-C10:1) + H+ + Malonyl-[acyl-carrier protein] -> 3-oxo-cis-dodec-5-enoyl-[acyl-carrier protein] + Acyl carrier protein + CO2 | cytosol | 2.3.1.41 | WP_040049766.1 or WP_040051399.1 or WP_040051402.1 or WP_087127991.1 | -
3OAR121: 3-oxoacyl-[acyl-carrier-protein] reductase (n-C12:1) | 3-oxo-cis-dodec-5-enoyl-[acyl-carrier protein] + H+ + Nicotinamide adenine dinucleotide phosphate - reduced -> (R)-3-hydroxy-cis-dodec-5-enoyl-[acyl-carrier protein] + Nicotinamide adenine dinucleotide phosphate | cytosol | 1.1.1.100 | WP_040048396.1 or WP_040048896.1 or WP_040050103.1 or WP_040051401.1 or WP_040052164.1 | -
3HAD121: 3-hydroxyacyl-[acyl-carrier-protein] dehydratase (n-C12:1) | (R)-3-hydroxy-cis-dodec-5-enoyl-[acyl-carrier protein] -> H2O + Trans-3-cis-5-dodecenoyl-[acyl-carrier protein] | cytosol | 4.2.1.61 | WP_040049534.1 | -
EAR121x: Enoyl-[acyl-carrier-protein] reductase (NADH) (n-C12:1) | H+ + Nicotinamide adenine dinucleotide - reduced + Trans-3-cis-5-dodecenoyl-[acyl-carrier protein] -> Cis-dodec-5-enoyl-[acyl-carrier protein] (n-C12:1) + Nicotinamide adenine dinucleotide | cytosol | 1.3.1.9 | WP_040049279.1 or WP_040051554.1 | -
3OAS141: 3-oxoacyl-[acyl-carrier-protein] synthase (n-C14:1) | Cis-dodec-5-enoyl-[acyl-carrier protein] (n-C12:1) + H+ + Malonyl-[acyl-carrier protein] -> 3-oxo-cis-myristol-7-eoyl-[acyl-carrier protein] + Acyl carrier protein + CO2 | cytosol | 2.3.1.41 | WP_040049766.1 or WP_040051399.1 or WP_040051402.1 or WP_087127991.1 | -
3OAR141: 3-oxoacyl-[acyl-carrier-protein] reductase (n-C14:1) | 3-oxo-cis-myristol-7-eoyl-[acyl-carrier protein] + H+ + Nicotinamide adenine dinucleotide phosphate - reduced -> (R)-3-hydroxy-cis-myristol-7-eoyl-[acyl-carrier protein] + Nicotinamide adenine dinucleotide phosphate | cytosol | 1.1.1.100 | WP_040048396.1 or WP_040048896.1 or WP_040050103.1 or WP_040051401.1 or WP_040052164.1 | -
3HAD141: 3-hydroxyacyl-[acyl-carrier-protein] dehydratase (n-C14:1) | (R)-3-hydroxy-cis-myristol-7-eoyl-[acyl-carrier protein] -> H2O + Trans-3-cis-7-myristoleoyl-[acyl-carrier protein] | cytosol | 4.2.1.61 | WP_040049534.1 | -
EAR141x: Enoyl-[acyl-carrier-protein] reductase (NADH) (n-C14:1) | H+ + Nicotinamide adenine dinucleotide - reduced + Trans-3-cis-7-myristoleoyl-[acyl-carrier protein] -> Nicotinamide adenine dinucleotide + Cis-tetradec-7-enoyl-[acyl-carrier protein] (n-C14:1) | cytosol | 1.3.1.9 | WP_040049279.1 or WP_040051554.1 | -
EAR141y: Enoyl-[acyl-carrier-protein] reductase (NADPH) (n-C14:1) | H+ + Nicotinamide adenine dinucleotide phosphate - reduced + Trans-3-cis-7-myristoleoyl-[acyl-carrier protein] -> Nicotinamide adenine dinucleotide phosphate + Cis-tetradec-7-enoyl-[acyl-carrier protein] (n-C14:1) | cytosol | 1.3.1.10 | WP_040049279.1 or WP_040051554.1 | -
EAR121y: Enoyl-[acyl-carrier-protein] reductase (NADPH) (n-C12:1) | H+ + Nicotinamide adenine dinucleotide phosphate - reduced + Trans-3-cis-5-dodecenoyl-[acyl-carrier protein] -> Cis-dodec-5-enoyl-[acyl-carrier protein] (n-C12:1) + Nicotinamide adenine dinucleotide phosphate | cytosol | 1.3.1.10 | WP_040049279.1 or WP_040051554.1 | -
EAR80y: Enoyl-[acyl-carrier-protein] reductase (NADPH) (n-C8:0) | H+ + Nicotinamide adenine dinucleotide phosphate - reduced + Trans-Oct-2-enoyl-[acyl-carrier protein] -> Nicotinamide adenine dinucleotide phosphate + Octanoyl-ACP (n-C8:0ACP) | cytosol | 2.3.1.86 | WP_040049279.1 or WP_040051554.1 | -
EAR60y: Enoyl-[acyl-carrier-protein] reductase (NADPH) (n-C6:0) | H+ + Nicotinamide adenine dinucleotide phosphate - reduced + Trans-Hex-2-enoyl-[acyl-carrier protein] -> Hexanoyl-ACP (n-C6:0ACP) + Nicotinamide adenine dinucleotide phosphate | cytosol | 2.3.1.86 | WP_040049279.1 or WP_040051554.1 | -
EAR40y: Enoyl-[acyl-carrier-protein] reductase (NADPH) (n-C4:0) | But-2-enoyl-[acyl-carrier protein] + H+ + Nicotinamide adenine dinucleotide phosphate - reduced -> Butyryl-ACP (n-C4:0ACP) + Nicotinamide adenine dinucleotide phosphate | cytosol | 2.3.1.86 | WP_040049279.1 or WP_040051554.1 | -
ALAALAr: D-alanine-D-alanine ligase (reversible) | 2 D-Alanine + ATP <-> ADP + D-Alanyl-D-alanine + H+ + Phosphate | cytosol | 6.3.2.4 | WP_040050531.1 | -
UGMDDS: UDP-N-acetylmuramoyl-L-alanyl-D-glutamyl-meso-2,6-diaminopimeloyl-D-alanyl-D-alanine synthetase | D-Alanyl-D-alanine + ATP + UDP-N-acetylmuramoyl-L-alanyl-D-gamma-glutamyl-meso-2,6-diaminopimelate -> ADP + H+ + Phosphate + UDP-N-acetylmuramoyl-L-alanyl-D-glutamyl-meso-2,6-diaminopimeloyl-D-alanyl-D-alanine | cytosol | 6.3.2.10 | WP_040050497.1 | -
PAPPT3: Phospho-N-acetylmuramoyl-pentapeptide-transferase (meso-2,6-diaminopimelate) | Undecaprenyl phosphate + UDP-N-acetylmuramoyl-L-alanyl-D-glutamyl-meso-2,6-diaminopimeloyl-D-alanyl-D-alanine -> Undecaprenyl-diphospho-N-acetylmuramoyl-L-alanyl-D-glutamyl-meso-2,6-diaminopimeloyl-D-alanyl-D-alanine + UMP | cytosol | 2.7.8.13 | WP_040050498.1 | -
UAGPT3: UDP-N-acetylglucosamine-N-acetylmuramyl-(pentapeptide)pyrophosphoryl-undecaprenol N-acetylglucosamine transferase | UDP-N-acetyl-D-glucosamine + Undecaprenyl-diphospho-N-acetylmuramoyl-L-alanyl-D-glutamyl-meso-2,6-diaminopimeloyl-D-alanyl-D-alanine -> H+ + Undecaprenyl-diphospho-N-acetylmuramoyl-(N-acetylglucosamine)-L-ala-D-glu-meso-2,6-diaminopimeloyl-D-ala-D-ala + UDP | cytosol | 2.4.1.227 | WP_040050501.1 or WP_040050965.1 | -
ETHAAL: Ethanolamine ammonia-lyase | Ethanolamine -> Acetaldehyde + Ammonium | cytosol | 4.3.1.7 | WP_040050987.1 and WP_040051057.1 | -
FACOAL100t2pp: Fatty-acid-CoA ligase (decanoate transport via vectoral Co-A coupling) | ATP [cytosol] + Coenzyme A [cytosol] + Decanoate (n-C10:0) [periplasm] + H+ [periplasm] -> AMP [cytosol] + Decanoyl-CoA (n-C10:0CoA) [cytosol] + H+ [cytosol] + Diphosphate [cytosol] | several | - | WP_040050490.1 or WP_052450061.1 or WP_087127765.1 or WP_087127887.1 | -
FACOAE100: Fatty-acid-CoA thioesterase (decanoate) | Decanoyl-CoA (n-C10:0CoA) + H2O -> Coenzyme A + Decanoate (n-C10:0) + H+ | cytosol | 3.1.2.2 | - | -
FACOAL120t2pp: Fatty-acid-CoA ligase (dodecanoate transport via vectoral Co-A coupling) | ATP [cytosol] + Coenzyme A [cytosol] + Dodecanoate (n-C12:0) [periplasm] + H+ [periplasm] -> AMP [cytosol] + Dodecanoyl-CoA (n-C12:0CoA) [cytosol] + H+ [cytosol] + Diphosphate [cytosol] | several | - | WP_040050490.1 or WP_052450061.1 or WP_087127765.1 or WP_087127887.1 | -
FACOAL140t2pp: Fatty-acid-CoA ligase (tetradecanoate transport via vectoral Co-A coupling) | ATP [cytosol] + Coenzyme A [cytosol] + H+ [periplasm] + Tetradecanoate (n-C14:0) [periplasm] -> AMP [cytosol] + H+ [cytosol] + Diphosphate [cytosol] + Tetradecanoyl-CoA (n-C14:0CoA) [cytosol] | several | - | WP_040050490.1 or WP_052450061.1 or WP_087127765.1 or WP_087127887.1 | -
FACOAE140: Fatty-acid-CoA thioesterase (tetradecanoate) | H2O + Tetradecanoyl-CoA (n-C14:0CoA) -> Coenzyme A + H+ + Tetradecanoate (n-C14:0) | cytosol | 3.1.2.2 | WP_040051600.1 | -
FACOAL141t2pp: Fatty-acid-CoA ligase (tetradecenoate transport via vectoral Co-A coupling) | ATP [cytosol] + Coenzyme A [cytosol] + H+ [periplasm] + Tetradecenoate (n-C14:1) [periplasm] -> AMP [cytosol] + H+ [cytosol] + Diphosphate [cytosol] + Tetradecenoyl-CoA (n-C14:1CoA) [cytosol] | several | - | WP_040050490.1 or WP_052450061.1 or WP_087127765.1 or WP_087127887.1 | -
FACOAL160t2pp: Fatty-acid-CoA ligase (hexadecanoate transport via vectoral Co-A coupling) | ATP [cytosol] + Coenzyme A [cytosol] + H+ [periplasm] + Hexadecanoate (n-C16:0) [periplasm] -> AMP [cytosol] + H+ [cytosol] + Palmitoyl-CoA (n-C16:0CoA) [cytosol] + Diphosphate [cytosol] | several | - | WP_040050490.1 or WP_052450061.1 or WP_087127765.1 or WP_087127887.1 | -
FACOAE160: Fatty-acid-CoA thioesterase (hexadecanoate) | H2O + Palmitoyl-CoA (n-C16:0CoA) -> Coenzyme A + H+ + Hexadecanoate (n-C16:0) | cytosol | 3.1.2.22 | WP_040051600.1 | -
FACOAL161t2pp: Fatty-acid-CoA ligase (hexadecenoate transport via vectoral Co-A coupling) | ATP [cytosol] + Coenzyme A [cytosol] + H+ [periplasm] + Hexadecenoate (n-C16:1) [periplasm] -> AMP [cytosol] + H+ [cytosol] + Hexadecenoyl-CoA (n-C16:1CoA) [cytosol] + Diphosphate [cytosol] | several | - | WP_040050490.1 or WP_052450061.1 or WP_087127765.1 or WP_087127887.1 | -
FACOAE161: Fatty-acid-CoA thioesterase (hexadecenoate) | H2O + Hexadecenoyl-CoA (n-C16:1CoA) -> Coenzyme A + H+ + Hexadecenoate (n-C16:1) | cytosol | - | WP_040051600.1 | -
FACOAL180t2pp: Fatty-acid-CoA ligase (octadecanoate transport via vectoral Co-A coupling) | ATP [cytosol] + Coenzyme A [cytosol] + H+ [periplasm] + Octadecanoate (n-C18:0) [periplasm] -> AMP [cytosol] + H+ [cytosol] + Diphosphate [cytosol] + Stearoyl-CoA (n-C18:0CoA) [cytosol] | several | - | WP_040050490.1 or WP_052450061.1 or WP_087127765.1 or WP_087127887.1 | -
FACOAL181t2pp: Fatty-acid-CoA ligase (octadecenoate transport via vectoral Co-A coupling) | ATP [cytosol] + Coenzyme A [cytosol] + H+ [periplasm] + Octadecenoate (n-C18:1) [periplasm] -> AMP [cytosol] + H+ [cytosol] + Octadecenoyl-CoA (n-C18:1CoA) [cytosol] + Diphosphate [cytosol] | several | - | WP_040050490.1 or WP_052450061.1 or WP_087127765.1 or WP_087127887.1 | -
FACOAL60t2pp: Fatty-acid-CoA ligase (hexanoate transport via vectoral Co-A coupling) | ATP [cytosol] + Coenzyme A [cytosol] + H+ [periplasm] + Hexanoate (n-C6:0) [periplasm] -> AMP [cytosol] + H+ [cytosol] + Hexanoyl-CoA (n-C6:0CoA) [cytosol] + Diphosphate [cytosol] | several | - | WP_040050490.1 or WP_052450061.1 or WP_087127765.1 or WP_087127887.1 | -
FACOAL80t2pp: Fatty-acid-CoA ligase (octanoate transport via vectoral Co-A coupling) | ATP [cytosol] + Coenzyme A [cytosol] + H+ [periplasm] + Octanoate (n-C8:0) [periplasm] -> AMP [cytosol] + H+ [cytosol] + Octanoyl-CoA (n-C8:0CoA) [cytosol] + Diphosphate [cytosol] | several | - | WP_040050490.1 or WP_052450061.1 or WP_087127765.1 or WP_087127887.1 | -
G1PACT: Glucosamine-1-phosphate N-acetyltransferase | Acetyl-CoA + D-Glucosamine 1-phosphate -> N-Acetyl-D-glucosamine 1-phosphate + Coenzyme A + H+ | cytosol | 2.3.1.157 | WP_040050896.1 or WP_087128579.1 | -
UAGDP: UDP-N-acetylglucosamine diphosphorylase | N-Acetyl-D-glucosamine 1-phosphate + H+ + UTP -> Diphosphate + UDP-N-acetyl-D-glucosamine | cytosol | 2.7.7.23 | WP_040050896.1 or WP_087128579.1 | -
ACGAMT: UDP-N-acetylglucosamine:undecaprenylphosphate N-acetylglucosamine -1-phosphate transferase | UDP-N-acetyl-D-glucosamine + Undecaprenyl phosphate -> UMP + Undecaprenyl diphospho N-acetyl-glucosamine | cytosol | - | WP_040052612.1 or WP_084592843.1 | -
UAGCVT: UDP-N-acetylglucosamine 1-carboxyvinyltransferase | Phosphoenolpyruvate + UDP-N-acetyl-D-glucosamine -> Phosphate + UDP-N-acetyl-3-O-(1-carboxyvinyl)-D-glucosamine | cytosol | 2.5.1.7 | WP_040050482.1 | -
UAPGR: UDP-N-acetylenolpyruvoylglucosamine reductase | H+ + Nicotinamide adenine dinucleotide phosphate - reduced + UDP-N-acetyl-3-O-(1-carboxyvinyl)-D-glucosamine -> Nicotinamide adenine dinucleotide phosphate + UDP-N-acetylmuramate | cytosol | 1.3.1.98 | WP_087128520.1 | -
UAMAS: UDP-N-acetylmuramoyl-L-alanine synthetase | L-Alanine + ATP + UDP-N-acetylmuramate -> ADP + H+ + Phosphate + UDP-N-acetylmuramoyl-L-alanine | cytosol | 6.3.2.8 | WP_040050502.1 | -
UAMAGS: UDP-N-acetylmuramoyl-L-alanyl-D-glutamate synthetase | ATP + D-Glutamate + UDP-N-acetylmuramoyl-L-alanine -> ADP + H+ + Phosphate + UDP-N-acetylmuramoyl-L-alanyl-D-glutamate | cytosol | 6.3.2.9 | WP_040050499.1 | -
UAAGDS: UDP-N-acetylmuramoyl-L-alanyl-D-glutamyl-meso-2,6-diaminopimelate synthetase | Meso-2,6-Diaminoheptanedioate + ATP + UDP-N-acetylmuramoyl-L-alanyl-D-glutamate -> ADP + H+ + Phosphate + UDP-N-acetylmuramoyl-L-alanyl-D-gamma-glutamyl-meso-2,6-diaminopimelate | cytosol | 6.3.2.13 | WP_040050496.1 | -
G1PTT: Glucose-1-phosphate thymidylyltransferase | DTTP + D-Glucose 1-phosphate + H+ -> DTDPglucose + Diphosphate | cytosol | 2.7.7.24 | WP_087128348.1 | -
TDPGDH: DTDPglucose 4,6-dehydratase | DTDPglucose -> DTDP-4-dehydro-6-deoxy-D-glucose + H2O | cytosol | 4.2.1.46 | WP_040049938.1 or WP_087128310.1 or WP_087128333.1 or WP_087128349.1 | -
TDPDRE: DTDP-4-dehydrorhamnose 3,5-epimerase | DTDP-4-dehydro-6-deoxy-D-glucose -> DTDP-4-dehydro-6-deoxy-L-mannose | cytosol | 5.1.3.13 | WP_087128346.1 | -
TDPDRR: DTDP-4-dehydrorhamnose reductase | DTDP-4-dehydro-6-deoxy-L-mannose + H+ + Nicotinamide adenine dinucleotide phosphate - reduced -> DTDP-L-rhamnose + Nicotinamide adenine dinucleotide phosphate | cytosol | 1.1.1.133 | WP_040050927.1 or WP_087128344.1 | -
GALUi: UTP-glucose-1-phosphate uridylyltransferase (irreversible) | D-Glucose 1-phosphate + H+ + UTP -> Diphosphate + UDPglucose | cytosol | 2.7.7.9 | WP_040051478.1 or WP_087128307.1 | -
UDPGD: UDPglucose 6-dehydrogenase | H2O + 2 Nicotinamide adenine dinucleotide + UDPglucose -> 3 H+ + 2 Nicotinamide adenine dinucleotide - reduced + UDP-D-glucuronate | cytosol | 1.1.1.22 | WP_040051335.1 | -
GF6PTA: Glutamine-fructose-6-phosphate transaminase | D-Fructose 6-phosphate + L-Glutamine -> D-Glucosamine 6-phosphate + L-Glutamate | cytosol | 2.6.1.16 | WP_040050895.1 or WP_040053066.1 | -
PGAMT: Phosphoglucosamine mutase | D-Glucosamine 1-phosphate <-> D-Glucosamine 6-phosphate | cytosol | 5.4.2.10 | WP_040051440.1 | -
GLUR: Glutamate racemase | D-Glutamate <-> L-Glutamate | cytosol | 5.1.1.3 | WP_040048768.1 | -
MAN1PT2: Mannose-1-phosphate guanylyltransferase (GDP) | GDP + H+ + D-Mannose 1-phosphate -> GDP-D-mannose + Phosphate | cytosol | 2.7.7.22 | WP_087128579.1 or WP_096030986.1 | -
GDPMNH: GDP-mannose mannosyl hydrolase | GDP-D-mannose + H2O -> GDP + H+ + D-Mannose | cytosol | - | WP_040050886.1 | -
MI1PP: Myo-inositol 1-phosphatase | H2O + 1D-myo-Inositol 1-phosphate -> Myo-Inositol + Phosphate | cytosol | 3.1.3.25 | WP_040051634.1 | -
UDCPDP: Undecaprenyl-diphosphatase | H2O + Undecaprenyl diphosphate -> H+ + Phosphate + Undecaprenyl phosphate | cytosol | - | WP_040051616.1 or WP_040051856.1 or WP_040053637.1 | -
UPLA4NT: Undecaprenyl phosphate 4-amino-4-deoxy L-arabinose synthase | Undecaprenyl phosphate + Uridine 5''-diphospho-{beta}-4-deoxy-4-amino-L-arabinose -> Undecaprenyl phosphate-4-amino-4-deoxy-L-arabinose + UDP | cytosol | - | WP_040053562.1 | -
UDCPDPex: Undecaprenyl-diphosphatase (periplasm) | H2O + Undecaprenyl diphosphate -> H+ + Phosphate + Undecaprenyl phosphate | extracellular space | - | WP_040051616.1 | -
UDCPDPpp: Undecaprenyl-diphosphatase (periplasm) | H2O + Undecaprenyl diphosphate -> H+ + Phosphate + Undecaprenyl phosphate | periplasm | - | WP_040053637.1 | -
UDPGALM: UDPgalactopyranose mutase | UDPgalactose -> UDP-D-galacto-1,4-furanose | cytosol | 5.4.99.9 | - | -